Folate biosynthesis in Candidatus Kuenenia stuttgartiensis

Genome GCF_900232105.1 (Planctomycetota); 6 of 9 orthologous groups present.

- FolE, GTP cyclohydrolase I (COG0302; EC 3.5.4.16): KSMBR1_RS05880 (WP_099324477.1, 187 aa), KSMBR1_RS08830 (WP_099324992.1, 212 aa)
- PhoA, Alkaline phosphatase (COG1785; EC 3.1.3.1): KSMBR1_RS02580 (WP_099323928.1, 3015 aa)
- FolB, Dihydroneopterin aldolase (COG1539; EC 4.1.2.25): KSMBR1_RS08840 (WP_099324994.1, 124 aa)
- FolK, 7,8-dihydro-6-hydroxymethylpterin-pyrophosphokinase (COG0801; EC 2.7.6.3): KSMBR1_RS08845 (WP_099324995.1, 180 aa), KSMBR1_RS09425 (WP_099325100.1, 157 aa)
- FolP, Dihydropteroate synthase (COG0294; EC 2.5.1.15): KSMBR1_RS05905 (WP_197705361.1, 313 aa)
- FolC, Folylpolyglutamate synthase/Dihydrofolate synthase (COG0285; EC 6.3.2.12;EC 6.3.2.17): KSMBR1_RS07455 (WP_099324755.1, 464 aa)
Not found in this genome: FolE2 (COG1469), NIF3 (COG0327), FolA (COG0262)
